# Fatty acid degradation - Streptomyces microflavus
KEGG pathway sfi00071
Organism: Streptomyces microflavus (Prokaryotes > Bacteria > Actinomycetota > Streptomyces)
Genes are placed on KEGG's reference pathway by orthology. The organism may not use every step.
Class: Metabolism > Lipid metabolism

beta-Oxidation (module M00087, complete in this genome):
1) Palmitoyl-CoA => trans-Hexadec-2-enoyl-CoA. Palmitoyl-CoA + FAD <=> trans-Hexadec-2-enoyl-CoA + FADH2 (R01279, EC 1.3.3.6, 1.3.8.7, 1.3.8.8). Catalysed by acyl-CoA oxidase: SFUL_504, SFUL_736, SFUL_2327, SFUL_531; acyl-CoA dehydrogenase: SFUL_1214, SFUL_686, SFUL_5895; long-chain-acyl-CoA dehydrogenase: SFUL_6500, SFUL_2356.
2) trans-Hexadec-2-enoyl-CoA <=> (S)-3-Hydroxyhexadecanoyl-CoA. (S)-3-Hydroxyhexadecanoyl-CoA <=> trans-Hexadec-2-enoyl-CoA + H2O (R04738, EC 4.2.1.17). Catalysed by enoyl-CoA hydratase: SFUL_6262, SFUL_5253; 3-hydroxyacyl-CoA dehydrogenase / enoyl-CoA hydratase / 3-hydroxybutyryl-CoA epimerase: SFUL_6502.
3) (S)-3-Hydroxyhexadecanoyl-CoA <=> 3-Oxopalmitoyl-CoA. (S)-3-Hydroxyhexadecanoyl-CoA + NAD+ <=> 3-Oxopalmitoyl-CoA + NADH + H+ (R04737, EC 1.1.1.35). Catalysed by 3-hydroxyacyl-CoA dehydrogenase / enoyl-CoA hydratase / 3-hydroxybutyryl-CoA epimerase: SFUL_6502.
4) 3-Oxopalmitoyl-CoA <=> Tetradecanoyl-CoA + Acetyl-CoA. Tetradecanoyl-CoA + Acetyl-CoA <=> CoA + 3-Oxopalmitoyl-CoA (R03991, EC 2.3.1.16). Catalysed by acetyl-CoA acyltransferase: SFUL_5990, SFUL_1887.
5) Tetradecanoyl-CoA => trans-Tetradec-2-enoyl-CoA. Tetradecanoyl-CoA + FAD <=> trans-Tetradec-2-enoyl-CoA + FADH2 (R03990, EC 1.3.3.6, 1.3.8.7, 1.3.8.8). Catalysed by acyl-CoA oxidase: SFUL_504, SFUL_736, SFUL_2327, SFUL_531; acyl-CoA dehydrogenase: SFUL_1214, SFUL_686, SFUL_5895; long-chain-acyl-CoA dehydrogenase: SFUL_6500, SFUL_2356.
6) trans-Tetradec-2-enoyl-CoA <=> (S)-3-Hydroxytetradecanoyl-CoA. (S)-3-Hydroxytetradecanoyl-CoA <=> trans-Tetradec-2-enoyl-CoA + H2O (R04740, EC 4.2.1.17). Catalysed by enoyl-CoA hydratase: SFUL_6262, SFUL_5253; 3-hydroxyacyl-CoA dehydrogenase / enoyl-CoA hydratase / 3-hydroxybutyryl-CoA epimerase: SFUL_6502.
7) (S)-3-Hydroxytetradecanoyl-CoA <=> 3-Oxotetradecanoyl-CoA. (S)-3-Hydroxytetradecanoyl-CoA + NAD+ <=> 3-Oxotetradecanoyl-CoA + NADH (R04739, EC 1.1.1.35). Catalysed by 3-hydroxyacyl-CoA dehydrogenase / enoyl-CoA hydratase / 3-hydroxybutyryl-CoA epimerase: SFUL_6502.
8) 3-Oxotetradecanoyl-CoA <=> Lauroyl-CoA + Acetyl-CoA. Lauroyl-CoA + Acetyl-CoA <=> CoA + 3-Oxotetradecanoyl-CoA (R03858, EC 2.3.1.16). Catalysed by acetyl-CoA acyltransferase: SFUL_5990, SFUL_1887.
9) Lauroyl-CoA => 2-trans-Dodecenoyl-CoA. Lauroyl-CoA + FAD <=> 2-trans-Dodecenoyl-CoA + FADH2 (R03857, EC 1.3.3.6, 1.3.8.7, 1.3.8.8). Catalysed by acyl-CoA oxidase: SFUL_504, SFUL_736, SFUL_2327, SFUL_531; acyl-CoA dehydrogenase: SFUL_1214, SFUL_686, SFUL_5895; long-chain-acyl-CoA dehydrogenase: SFUL_6500, SFUL_2356.
10) 2-trans-Dodecenoyl-CoA <=> (S)-3-Hydroxydodecanoyl-CoA. (S)-3-Hydroxydodecanoyl-CoA <=> 2-trans-Dodecenoyl-CoA + H2O (R04170, EC 4.2.1.17). Catalysed by enoyl-CoA hydratase: SFUL_6262, SFUL_5253; 3-hydroxyacyl-CoA dehydrogenase / enoyl-CoA hydratase / 3-hydroxybutyryl-CoA epimerase: SFUL_6502.
11) (S)-3-Hydroxydodecanoyl-CoA <=> 3-Oxododecanoyl-CoA. (S)-3-Hydroxydodecanoyl-CoA + NAD+ <=> 3-Oxododecanoyl-CoA + NADH + H+ (R04741, EC 1.1.1.35). Catalysed by 3-hydroxyacyl-CoA dehydrogenase / enoyl-CoA hydratase / 3-hydroxybutyryl-CoA epimerase: SFUL_6502.
12) 3-Oxododecanoyl-CoA <=> Decanoyl-CoA + Acetyl-CoA. Decanoyl-CoA + Acetyl-CoA <=> CoA + 3-Oxododecanoyl-CoA (R04742, EC 2.3.1.16). Catalysed by acetyl-CoA acyltransferase: SFUL_5990, SFUL_1887.
13) Decanoyl-CoA => trans-Dec-2-enoyl-CoA. Decanoyl-CoA + FAD <=> trans-Dec-2-enoyl-CoA + FADH2 (R04754, EC 1.3.3.6, 1.3.8.7, 1.3.8.8). Catalysed by acyl-CoA oxidase: SFUL_504, SFUL_736, SFUL_2327, SFUL_531; acyl-CoA dehydrogenase: SFUL_1214, SFUL_686, SFUL_5895; long-chain-acyl-CoA dehydrogenase: SFUL_6500, SFUL_2356.
14) trans-Dec-2-enoyl-CoA <=> (S)-Hydroxydecanoyl-CoA. (S)-Hydroxydecanoyl-CoA <=> trans-Dec-2-enoyl-CoA + H2O (R04744, EC 4.2.1.17). Catalysed by enoyl-CoA hydratase: SFUL_6262, SFUL_5253; 3-hydroxyacyl-CoA dehydrogenase / enoyl-CoA hydratase / 3-hydroxybutyryl-CoA epimerase: SFUL_6502.
15) (S)-Hydroxydecanoyl-CoA <=> 3-Oxodecanoyl-CoA. Reaction R04743. No gene is listed for this step.
16) 3-Oxodecanoyl-CoA <=> Octanoyl-CoA + Acetyl-CoA. Octanoyl-CoA + Acetyl-CoA <=> CoA + 3-Oxodecanoyl-CoA (R03778, EC 2.3.1.16). Catalysed by acetyl-CoA acyltransferase: SFUL_5990, SFUL_1887.
17) Octanoyl-CoA => trans-Oct-2-enoyl-CoA. Octanoyl-CoA + FAD <=> trans-Oct-2-enoyl-CoA + FADH2 (R03777, EC 1.3.3.6, 1.3.8.7, 1.3.8.8). Catalysed by acyl-CoA oxidase: SFUL_504, SFUL_736, SFUL_2327, SFUL_531; acyl-CoA dehydrogenase: SFUL_1214, SFUL_686, SFUL_5895; long-chain-acyl-CoA dehydrogenase: SFUL_6500, SFUL_2356.
18) trans-Oct-2-enoyl-CoA <=> (S)-3-Hydroxyoctanoyl-CoA. (S)-3-Hydroxyoctanoyl-CoA <=> trans-Oct-2-enoyl-CoA + H2O (R04746, EC 4.2.1.17). Catalysed by enoyl-CoA hydratase: SFUL_6262, SFUL_5253; 3-hydroxyacyl-CoA dehydrogenase / enoyl-CoA hydratase / 3-hydroxybutyryl-CoA epimerase: SFUL_6502.
19) (S)-3-Hydroxyoctanoyl-CoA <=> 3-Oxooctanoyl-CoA. (S)-3-Hydroxyoctanoyl-CoA + NAD+ <=> 3-Oxooctanoyl-CoA + NADH + H+ (R04745, EC 1.1.1.35). Catalysed by 3-hydroxyacyl-CoA dehydrogenase / enoyl-CoA hydratase / 3-hydroxybutyryl-CoA epimerase: SFUL_6502.
20) 3-Oxooctanoyl-CoA <=> Hexanoyl-CoA + Acetyl-CoA. Hexanoyl-CoA + Acetyl-CoA <=> CoA + 3-Oxooctanoyl-CoA (R04747, EC 2.3.1.16). Catalysed by acetyl-CoA acyltransferase: SFUL_5990, SFUL_1887.
21) Hexanoyl-CoA => trans-Hex-2-enoyl-CoA. Hexanoyl-CoA + FAD <=> trans-Hex-2-enoyl-CoA + FADH2 (R04751, EC 1.3.3.6, 1.3.8.7, 1.3.8.8). Catalysed by acyl-CoA oxidase: SFUL_504, SFUL_736, SFUL_2327, SFUL_531; acyl-CoA dehydrogenase: SFUL_1214, SFUL_686, SFUL_5895; long-chain-acyl-CoA dehydrogenase: SFUL_6500, SFUL_2356.
22) trans-Hex-2-enoyl-CoA <=> (S)-Hydroxyhexanoyl-CoA. (S)-Hydroxyhexanoyl-CoA <=> trans-Hex-2-enoyl-CoA + H2O (R04749, EC 4.2.1.17). Catalysed by enoyl-CoA hydratase: SFUL_6262, SFUL_5253; 3-hydroxyacyl-CoA dehydrogenase / enoyl-CoA hydratase / 3-hydroxybutyryl-CoA epimerase: SFUL_6502.
23) (S)-Hydroxyhexanoyl-CoA <=> 3-Oxohexanoyl-CoA. (S)-Hydroxyhexanoyl-CoA + NAD+ <=> 3-Oxohexanoyl-CoA + NADH + H+ (R04748, EC 1.1.1.35). Catalysed by 3-hydroxyacyl-CoA dehydrogenase / enoyl-CoA hydratase / 3-hydroxybutyryl-CoA epimerase: SFUL_6502.
24) 3-Oxohexanoyl-CoA <=> Butanoyl-CoA + Acetyl-CoA. Acetyl-CoA + Butanoyl-CoA <=> CoA + 3-Oxohexanoyl-CoA (R01177, EC 2.3.1.16, 2.3.1.9). Catalysed by acetyl-CoA C-acetyltransferase: SFUL_5194, SFUL_6086, SFUL_322, SFUL_1585, SFUL_1916, SFUL_2685, SFUL_2933, SFUL_6501; acetyl-CoA acyltransferase: SFUL_5990, SFUL_1887.
25) Butanoyl-CoA => Crotonoyl-CoA. Butanoyl-CoA + FAD <=> FADH2 + Crotonoyl-CoA (R01175, EC 1.3.3.6, 1.3.8.7). Catalysed by acyl-CoA oxidase: SFUL_504, SFUL_736, SFUL_2327, SFUL_531; acyl-CoA dehydrogenase: SFUL_1214, SFUL_686, SFUL_5895.
26) Crotonoyl-CoA <=> (S)-3-Hydroxybutanoyl-CoA. (S)-3-Hydroxybutanoyl-CoA <=> Crotonoyl-CoA + H2O (R03026, EC 4.2.1.17). Catalysed by enoyl-CoA hydratase: SFUL_6262, SFUL_5253; 3-hydroxyacyl-CoA dehydrogenase / enoyl-CoA hydratase / 3-hydroxybutyryl-CoA epimerase: SFUL_6502.
27) (S)-3-Hydroxybutanoyl-CoA <=> Acetoacetyl-CoA. (S)-3-Hydroxybutanoyl-CoA + NAD+ <=> Acetoacetyl-CoA + NADH + H+ (R01975, EC 1.1.1.35). Catalysed by 3-hydroxyacyl-CoA dehydrogenase / enoyl-CoA hydratase / 3-hydroxybutyryl-CoA epimerase: SFUL_6502.
28) Acetoacetyl-CoA <=> Acetyl-CoA. 2 Acetyl-CoA <=> CoA + Acetoacetyl-CoA (R00238, EC 2.3.1.16, 2.3.1.9). Catalysed by acetyl-CoA C-acetyltransferase: SFUL_5194, SFUL_6086, SFUL_322, SFUL_1585, SFUL_1916, SFUL_2685, SFUL_2933, SFUL_6501; acetyl-CoA acyltransferase: SFUL_5990, SFUL_1887.

Further reactions:
Hexadecanoic acid <=> Palmitoyl-CoA. ATP + Hexadecanoic acid + CoA <=> AMP + Palmitoyl-CoA + Diphosphate (R01280, EC 6.2.1.3). Catalysed by long-chain-fatty-acid---CoA ligase: SFUL_334, SFUL_6370, SFUL_1705, SFUL_1217, SFUL_2122, SFUL_2932.
(S)-3-Hydroxybutanoyl-CoA <=> (R)-3-Hydroxybutanoyl-CoA (R03276, EC 5.1.2.3). Catalysed by 3-hydroxyacyl-CoA dehydrogenase / enoyl-CoA hydratase / 3-hydroxybutyryl-CoA epimerase: SFUL_6502.
Glutaryl-CoA => Crotonoyl-CoA. Glutaryl-CoA + FAD <=> FADH2 + Crotonoyl-CoA + CO2 (R02487, EC 1.3.8.6). Catalysed by glutaryl-CoA dehydrogenase: SFUL_1298.
Primary alcohol <=> Aldehyde. Primary alcohol + NAD+ <=> Aldehyde + NADH + H+ (R00623, EC 1.1.1.1). Catalysed by S-(hydroxymethyl)glutathione dehydrogenase / alcohol dehydrogenase: SFUL_1884, SFUL_1238; alcohol dehydrogenase, propanol-preferring: SFUL_488.
Aldehyde <=> Fatty acid. Aldehyde + NAD+ + H2O <=> Fatty acid + NADH + H+ (R00631, EC 1.2.1.3). Catalysed by aldehyde dehydrogenase (NAD+): SFUL_976, SFUL_3082, SFUL_1239, SFUL_2957, SFUL_4716, SFUL_1909.
Oxidized rubredoxin => Reduced rubredoxin. 2 Reduced rubredoxin + NAD+ + H+ <=> 2 Oxidized rubredoxin + NADH (R02000, EC 1.18.1.3). Catalysed by 3-phenylpropionate/trans-cinnamate dioxygenase ferredoxin reductase component: SFUL_2016, SFUL_1681.

Modules complete in this genome:
beta-Oxidation, acyl-CoA synthesis (M00086)
beta-Oxidation (M00087)
